Psychrobacter_glaciei_S33_bc28__testmultiplegenomes_RAST_fbamodel_SEED_model (TheMEMOLab/SalmonMicrobialGenomeAtlas_SMGA): Riboflavin metabolism
Organism: Psychrobacter glaciei
9 reactions and 6 genes.
The model file names no subsystems; reactions are grouped by the subsystem or pathway that their identifiers have in BiGG, VMH, KEGG or MetaCyc, so a group may be only a fragment of its pathway.

1. D ribulose 5 phosphate formate lyase L 3 4 dihydroxybutan 2 one 4 phosphate forming (rxn05040_c0), EC 4.1.99.12
   D-Ribulose5-phosphate → Formate + H+ + 3-4-dihydroxy-2-butanone4-phosphate  (cytosol_0)
   Genes: Psychrobacter_glaciei_S33_bc28__testmultiplegenomes.RAST.CDS.1875

2. 5 amino 6 D ribitylaminouracil butanedionetransferase (rxn03080_c0), EC 2.5.1.78
   4--1-D-Ribitylamino-5-aminouracil + 3-4-dihydroxy-2-butanone4-phosphate → 2 H2O + Phosphate + H+ + 6-7-Dimethyl-8--1-D-ribityllumazine  (cytosol_0)
   Genes: Psychrobacter_glaciei_S33_bc28__testmultiplegenomes.RAST.CDS.1633

3. 6 7 Dimethyl 8 1 D ribityllumazine 6 7 dimethyl 8 1 D ribityllumazine 2 3 butanediyltransferase (rxn00048_c0), EC 2.5.1.9
   H+ + 2 6-7-Dimethyl-8--1-D-ribityllumazine → Riboflavin + 4--1-D-Ribitylamino-5-aminouracil  (cytosol_0)
   Genes: Psychrobacter_glaciei_S33_bc28__testmultiplegenomes.RAST.CDS.1736

4. ATP:riboflavin 5'-phosphotransferase (rxn00392_c0), EC 2.7.1.26
   ATP + Riboflavin ⇌ ADP + FMN + H+  (cytosol_0)
   Genes: Psychrobacter_glaciei_S33_bc28__testmultiplegenomes.RAST.CDS.1251

5. ATP:FMN adenylyltransferase (rxn00122_c0), EC 2.7.7.2
   ATP + FMN → PPi + FAD  (cytosol_0)
   Genes: Psychrobacter_glaciei_S33_bc28__testmultiplegenomes.RAST.CDS.1251

6. GTP 7 8 8 9 dihydrolase diphosphate forming (rxn00300_c0), EC 3.5.4.25
   3 H2O + GTP → PPi + Formate + 3 H+ + 2,5-Diamino-6-(5'-phosphoribosylamino)-4-pyrimidineone  (cytosol_0)
   Genes: Psychrobacter_glaciei_S33_bc28__testmultiplegenomes.RAST.CDS.2060 or Psychrobacter_glaciei_S33_bc28__testmultiplegenomes.RAST.CDS.1875

7. 2 5 Diamino 6 hydroxy 4 5 phosphoribosylamino pyrimidine 2 aminohydrolase (rxn02475_c0), EC 3.5.4.26
   H2O + H+ + 2,5-Diamino-6-(5'-phosphoribosylamino)-4-pyrimidineone → NH3 + 5-Amino-6--5-phosphoribosylaminouracil  (cytosol_0)
   Genes: Psychrobacter_glaciei_S33_bc28__testmultiplegenomes.RAST.CDS.1737

8. 5-amino-6-(5-phosphoribitylamino)uracil:NADP+ 1'-oxidoreductase (rxn02474_c0), EC 1.1.1.193
   NADP + 5-Amino-6--5-phosphoribitylaminouracil ⇌ NADPH + H+ + 5-Amino-6--5-phosphoribosylaminouracil  (cytosol_0)
   Genes: Psychrobacter_glaciei_S33_bc28__testmultiplegenomes.RAST.CDS.1737

9. 2,5-diamino-6-ribitylamino-4(3H)-pyrimidinone 5'-phosphate deaminase (rxn10506_c0), EC 3.5.4.-
   H2O + H+ + 2,5-diamino-6-ribitylamino-4(3H)-pyrimidinone 5'-phosphate → NH3 + 5-Amino-6--5-phosphoribitylaminouracil  (cytosol_0)
   Genes: Psychrobacter_glaciei_S33_bc28__testmultiplegenomes.RAST.CDS.1737

Genes: Psychrobacter_glaciei_S33_bc28__testmultiplegenomes.RAST.CDS.1875, Psychrobacter_glaciei_S33_bc28__testmultiplegenomes.RAST.CDS.1251, Psychrobacter_glaciei_S33_bc28__testmultiplegenomes.RAST.CDS.2060, Psychrobacter_glaciei_S33_bc28__testmultiplegenomes.RAST.CDS.1633, Psychrobacter_glaciei_S33_bc28__testmultiplegenomes.RAST.CDS.1736, Psychrobacter_glaciei_S33_bc28__testmultiplegenomes.RAST.CDS.1737